Organism: Penicilliopsis zonata CBS 506.65. Proteins placed by automatic annotation (unreviewed entries).

Member: diacylglycerol O-acyltransferase (EC 2.3.1.20). Genes: ASPZODRAFT_1255643 (A0A1L9S7A0)
  an acyl-CoA + a 1,2-diacyl-sn-glycerol = a triacyl-sn-glycerol + CoA [RHEA:10868]

Pathway: triacylglycerol biosynthesis (glycerolipid metabolism) in Penicilliopsis zonata CBS 506.65.
